# Galactose metabolism - Pimephales promelas (fathead minnow)
KEGG pathway pprm00052
Organism: Pimephales promelas (fathead minnow) (Eukaryotes > Animals > Fishes > Cypriniformes)
Projected from a reference pathway through KEGG orthologs, so not all of it need apply to this organism.
Class: Metabolism > Carbohydrate metabolism

[Galactose degradation, Leloir pathway, galactose => alpha-D-glucose-1P (module M00632, complete in this genome)]
Step 1: D-Galactose <=> alpha-D-Galactose (R10619, EC 5.1.3.3). Catalysed by aldose 1-epimerase: galm (120479757).
Step 2: alpha-D-Galactose => alpha-D-Galactose 1-phosphate. ATP + alpha-D-Galactose <=> ADP + alpha-D-Galactose 1-phosphate (R01092, EC 2.7.1.6). Catalysed by galactokinase: galk1 (120474657).
Step 3: alpha-D-Galactose 1-phosphate + UDP-glucose <=> UDP-alpha-D-galactose + D-Glucose 1-phosphate. Reaction R00955. No gene is listed for this step.
Step 4: UDP-alpha-D-galactose <=> UDP-glucose. UDP-glucose <=> UDP-alpha-D-galactose (R00291, EC 5.1.3.2). Catalysed by UDP-glucose 4-epimerase: gale (120461026).

[Further reactions]
  D-Galactose <=> Galactitol. D-Galactose + NADH + H+ <=> Galactitol + NAD+ (R01093, EC 1.1.1.21). Catalysed by aldehyde reductase: akr1b1.2 (120476864).
  D-Tagatose 6-phosphate <=> D-Tagatose 1,6-bisphosphate. D-Tagatose 6-phosphate + ATP <=> D-Tagatose 1,6-bisphosphate + ADP (R03236, EC 2.7.1.11). Catalysed by 6-phosphofructokinase 1: pfkma (120462774), pfkpa (120475803), pfkpb (120483116), pfkla (120486984), pfkmb (120491374), pfklb (120491957).
  D-Tagatose 6-phosphate <=> D-Tagatose 1,6-bisphosphate. CTP + D-Tagatose 6-phosphate <=> CDP + D-Tagatose 1,6-bisphosphate (R03237, EC 2.7.1.11). Catalysed by 6-phosphofructokinase 1: pfkma, pfkpa, pfkpb, pfkla, pfkmb, pfklb.
  D-Tagatose 6-phosphate <=> D-Tagatose 1,6-bisphosphate. UTP + D-Tagatose 6-phosphate <=> UDP + D-Tagatose 1,6-bisphosphate (R03238, EC 2.7.1.11). Catalysed by 6-phosphofructokinase 1: pfkma, pfkpa, pfkpb, pfkla, pfkmb, pfklb.
  D-Tagatose 6-phosphate <=> D-Tagatose 1,6-bisphosphate. ITP + D-Tagatose 6-phosphate <=> IDP + D-Tagatose 1,6-bisphosphate (R03239, EC 2.7.1.11). Catalysed by 6-phosphofructokinase 1: pfkma, pfkpa, pfkpb, pfkla, pfkmb, pfklb.
  D-Galactose <=> Galactitol. D-Galactose + NADPH + H+ <=> Galactitol + NADP+ (R01095, EC 1.1.1.21). Catalysed by aldehyde reductase: akr1b1.2.
  UDP-alpha-D-galactose => Lactose. UDP-alpha-D-galactose + D-Glucose <=> UDP + Lactose (R00503, EC 2.4.1.22). Catalysed by beta-1,4-galactosyltransferase 1: b4galt1l (120460852), b4galt1 (120478308); beta-1,4-galactosyltransferase 2: b4galt2 (120490921).
  Lactose => alpha-D-Glucose + D-Galactose. Lactose + H2O <=> alpha-D-Glucose + D-Galactose (R01678, EC 3.2.1.108, 3.2.1.23). Catalysed by lactase-phlorizin hydrolase: 120487230; beta-galactosidase: glb1 (120489039).
  alpha-D-Glucose <=> alpha-D-Glucose 6-phosphate. ATP + alpha-D-Glucose <=> ADP + alpha-D-Glucose 6-phosphate (R01786, EC 2.7.1.1, 2.7.1.2). Catalysed by hexokinase: hk2 (120469620), hkdc1 (120479693), hk1 (120479694); glucokinase: gck (120473515).
  alpha-D-Glucose 6-phosphate <=> alpha-D-Glucose. alpha-D-Glucose 6-phosphate + H2O <=> alpha-D-Glucose + Orthophosphate (R01788, EC 3.1.3.9). Catalysed by glucose-6-phosphatase: g6pc3 (120468999), 120469029, g6pc1a.2 (120474484), g6pc1a.1 (120474485).
  alpha-D-Galactosyl-(1->3)-1D-myo-inositol <=> D-Galactose + myo-Inositol. alpha-D-Galactosyl-(1->3)-1D-myo-inositol + H2O <=> myo-Inositol + D-Galactose (R01194, EC 3.2.1.22). Catalysed by alpha-galactosidase: gla (120466118).
  Raffinose => Sucrose. Raffinose + H2O <=> D-Galactose + Sucrose (R01103, EC 3.2.1.22). Catalysed by alpha-galactosidase: gla.
  Sucrose => D-Glucose + D-Fructose. Sucrose + H2O <=> D-Fructose + D-Glucose (R00801, EC 3.2.1.20). Catalysed by maltase-glucoamylase: si (120473722), 120475411; lysosomal alpha-glucosidase: gaa2 (120463387), gaa (120489752); neutral alpha-glucosidase C: ganc (120464072).
  Melibiose => D-Galactose + D-Glucose. Melibiose + H2O <=> D-Galactose + D-Glucose (R01101, EC 3.2.1.22). Catalysed by alpha-galactosidase: gla.
  Stachyose => D-Galactose + Raffinose. Stachyose + H2O <=> Raffinose + D-Galactose (R03634, EC 3.2.1.22). Catalysed by alpha-galactosidase: gla.
  D-Gal alpha 1->6D-Gal alpha 1->6D-Glucose => Melibiose + D-Galactose. D-Gal alpha 1->6D-Gal alpha 1->6D-Glucose + H2O <=> D-Galactose + Melibiose (R05549, EC 3.2.1.22). Catalysed by alpha-galactosidase: gla.
  D-Glucose 1-phosphate <=> UDP-glucose. UTP + D-Glucose 1-phosphate <=> Diphosphate + UDP-glucose (R00289, EC 2.7.7.9). Catalysed by UTP--glucose-1-phosphate uridylyltransferase: ugp2b (120464190), ugp2a (120489775).
  D-Glucose 1-phosphate <=> alpha-D-Glucose 6-phosphate (R00959, EC 5.4.2.2). Catalysed by phosphoglucomutase: 120471383, pgm1 (120493085); phosphoglucomutase / phosphopentomutase: pgm2 (120493272).
  3-beta-D-Galactosyl-sn-glycerol <=> Glycerol + D-Galactose. 3-beta-D-Galactosyl-sn-glycerol + H2O <=> D-Galactose + Glycerol (R01104, EC 3.2.1.22). Catalysed by alpha-galactosidase: gla.
  Epimelibiose <=> D-Mannose + D-Galactose. Epimelibiose + H2O <=> D-Mannose + D-Galactose (R01329, EC 3.2.1.22). Catalysed by alpha-galactosidase: gla.
  Melibiitol <=> D-Sorbitol + D-Galactose. Melibiitol + H2O <=> D-Sorbitol + D-Galactose (R02926, EC 3.2.1.22). Catalysed by alpha-galactosidase: gla.

[Modules complete in this genome]
  Galactose degradation, Leloir pathway, galactose => alpha-D-glucose-1P (M00632)
  UDP-Gal biosynthesis, Gal => UDP-Gal (M00554)
